A KEGG organism pathway
Organism: Leptospira interrogans serovar Copenhageni (Prokaryotes > Bacteria > Spirochaetota > Leptospira)
Genes are placed on KEGG's reference pathway by orthology. The organism may not use every step.

[Reaction sequence 1]
1. L-Serine => O-Acetyl-L-serine. L-Serine + Acetyl-CoA <=> O-Acetyl-L-serine + CoA (R00586, EC 2.3.1.30). Catalysed by serine O-acetyltransferase: cysE (LIC_10055), LIC_12184.
2. O-Acetyl-L-serine + Hydrogen sulfide => L-Cysteine. O-Acetyl-L-serine + Hydrogen sulfide <=> L-Cysteine + Acetate (R00897, EC 2.5.1.47). Catalysed by cysteine synthase: LIC_11820, cysK (LIC_12082).

[Further reactions]
Sulfate <=> Adenylyl sulfate. ATP + Sulfate <=> Diphosphate + Adenylyl sulfate (R00529, EC 2.7.7.4). Catalysed by sulfate adenylyltransferase subunit 1: cysN (LIC_13370); sulfate adenylyltransferase subunit 2: cysD (LIC_13371).
3'-Phosphoadenylyl sulfate => Sulfite. Thioredoxin + 3'-Phosphoadenylyl sulfate <=> Thioredoxin disulfide + Sulfite + Adenosine 3',5'-bisphosphate (R02021, EC 1.8.4.8). Catalysed by phosphoadenosine phosphosulfate reductase: cysH (LIC_13372).
Sulfite <=> Hydrogen sulfide. Hydrogen sulfide + 3 NADP+ + 3 H2O <=> Sulfite + 3 NADPH + 3 H+ (R00858, EC 1.8.1.2). Catalysed by sulfite reductase (NADPH) hemoprotein beta-component: cysI (LIC_13367).
O-Succinyl-L-homoserine + Hydrogen sulfide => Succinate + L-Homocysteine. O-Succinyl-L-homoserine + Hydrogen sulfide <=> L-Homocysteine + Succinate (R01288, EC 2.5.1.48). Catalysed by cystathionine gamma-synthase: met-7 (LIC_10101).
Thiosulfate => Sulfite. Thiosulfate + Cyanide ion <=> Sulfite + Thiocyanate (R01931, EC 2.8.1.1). Catalysed by thiosulfate/3-mercaptopyruvate sulfurtransferase: sseA (LIC_11115).
L-Homoserine => O-Succinyl-L-homoserine. Succinyl-CoA + L-Homoserine <=> CoA + O-Succinyl-L-homoserine (R01777, EC 2.3.1.46). Catalysed by homoserine O-acetyltransferase/O-succinyltransferase: metX (LIC_11853).

[Other genes on the map]
sbp (LIC_11267): periplasmic sulfate-binding protein [K23163]
cysA (LIC_12526): ABC transporter, ATP-binding protein [K02045; EC 7.3.2.3]
cysW (LIC_12527): sulfate ABC transport system permease protein [K02047]
cysT (LIC_12528): sulfate ABC transport system permease protein [K02046]
LIC_12529: sulfate/thiosulfate transport system substrate-binding protein [K23163]

[Compounds on the reference map, across all species]
Acetate; Succinate; 3'-Phosphoadenylyl sulfate; Adenosine 3',5'-bisphosphate; Sulfate; L-Serine; L-Methionine; Acetaldehyde; Sulfur; Sulfite; L-Cysteine; L-Homocysteine; Adenylyl sulfate; Taurine; L-Homoserine; Hydrogen sulfide; Thiosulfate; Methanethiol; Acrylic acid; Dimethyl sulfide; Propenoyl-CoA; O-Acetyl-L-serine; 3-Hydroxypropanoate; O-Succinyl-L-homoserine; 4-Methylthio-2-oxobutanoic acid; Trithionate; Tetrathionate; S-Methyl-L-methionine; 2-(Methylthio)ethanesulfonate; S,S-Dimethyl-beta-propiothetin; 3-(Methylthio)propanoate; Dimethyl sulfone; Dimethyl sulfoxide; Methanesulfonic acid; Alkanesulfonate; S-Sulfanylglutathione; Polysulfide; 3-(Methylthio)propanoyl-CoA; 3-(Methylthio)acryloyl-CoA; (2R)-2-Hydroxy-4-(methylsulfanyl)butanoate; (2R)-4-(Dimethylsulfaniumyl)-2-hydroxybutanoate; Protein-trisulfide; 3-Aminopropyl(dimethyl)sulfanium; 3-Dimethylsulfoniopropionaldehyde

The pathway described above: Sulfur metabolism - Leptospira interrogans serovar Copenhageni
KEGG pathway lic00920
Class: Metabolism > Energy metabolism

Sulfur is an essential element for life and the metabolism of organic sulfur compounds plays an important role in the global sulfur cycle. Sulfur occurs in various oxidation states ranging from +6 in sulfate to -2 in sulfide (H2S). Sulfate reduction can occur in both an energy consuming assimilatory pathway and an energy producing dissimilatory pathway. The assimilatory pathway, which is found in a wide range of organisms, produces reduced sulfur compounds for the biosynthesis of S-containing amino acids and does not lead to direct excretion of sulfide. In the dissimilatory pathway, which is restricted to obligatory anaerobic bacterial and archaeal lineages, sulfate (or sulfur) is the terminal electron acceptor of the respiratory chain producing large quantities of inorganic sulfide. Both pathways start from the activation of sulfate by reaction with ATP to form adenylyl sulfate (APS). In the assimilatory pathway APS is converted to 3'-phosphoadenylyl sulfate (PAPS) and then reduced to sulfite, and sulfite is further reduced to sulfide by the assimilatory sulfite reductase. In the dissimilatory pathway APS is directly reduced to sulfite, and sulfite is further reduced to sulfide by the dissimilatory sulfite reductase. The capacity for oxidation of sulfur is quite widespread among bacteria and archaea, comprising phototrophs and chemolithoautotrophs. The SOX (sulfur-oxidation) system is a well-known sulfur oxidation pathway and is found in both photosynthetic and non-photosynthetic sulfur-oxidizing bacteria. Green sulfur bacteria and purple sulfur bacteria carry out anoxygenic photosynthesis with reduced sulfur compounds such as sulfide and elemental sulfur, as well as thiosulfate (in some species with the SOX system), as the electron donor for photoautotrophic growth. In some chemolithoautotrophic sulfur oxidizers (such as Thiobacillus denitrificans), it has been suggested that dissimilatory sulfur reduction enzymes operate in the reverse direction, forming a sulfur oxidation pathway from sulfite to APS and then to sulfate.

[Modules complete in this genome]
Cysteine biosynthesis, serine => cysteine (M00021)

[Related pathways]
Glycine, serine and threonine metabolism; Cysteine and methionine metabolism; Propanoate metabolism; Methane metabolism; Other carbon fixation pathways
